Pathway: Chloroalkane and chloroalkene degradation - Methanobrevibacter arboriphilus
KEGG pathway maro00625
Organism: Methanobrevibacter arboriphilus (Prokaryotes > Archaea > Methanobacteriota > Methanobrevibacter)
Derived from the reference map by orthology, which does not show that the pathway is active here.
Only part of this genome's gene assignments is listed here.
Class: Metabolism > Xenobiotics biodegradation and metabolism

Reactions
- Acetylene => Ethylene. Acetylene + Reduced ferredoxin + 2 H+ + ATP + H2O <=> Ethylene + Oxidized ferredoxin + ADP + Orthophosphate (R05496, EC 1.18.6.1). Catalysed by nitrogenase molybdenum-iron protein alpha chain: MarbSA_01830, MarbSA_09030; nitrogenase iron protein NifH: MarbSA_09060; nitrogenase molybdenum-iron protein beta chain: MarbSA_09020.
